Sulfur metabolism - Endozoicomonas sp. SCSIO W0465
KEGG pathway enw00920
Organism: Endozoicomonas sp. SCSIO W0465 (Prokaryotes > Bacteria > other Gammaproteobacteria > Endozoicomonas)
Genes are placed on KEGG's reference pathway by orthology. The organism may not use every step.
Class: Metabolism > Energy metabolism

[Cysteine biosynthesis, serine => cysteine (module M00021, complete in this genome)]
1) L-Serine => O-Acetyl-L-serine. L-Serine + Acetyl-CoA <=> O-Acetyl-L-serine + CoA (R00586, EC 2.3.1.30). Catalysed by serine O-acetyltransferase: cysE (MJO57_13080).
2) O-Acetyl-L-serine + Hydrogen sulfide => L-Cysteine. O-Acetyl-L-serine + Hydrogen sulfide <=> L-Cysteine + Acetate (R00897, EC 2.5.1.47). Catalysed by cysteine synthase: cysK (MJO57_15850).

[Assimilatory sulfate reduction, sulfate => H2S (module M00176, partly present)]
1) Sulfate <=> Adenylyl sulfate. ATP + Sulfate <=> Diphosphate + Adenylyl sulfate (R00529, EC 2.7.7.4). Catalysed by bifunctional enzyme CysN/CysC: cysN (MJO57_08430); sulfate adenylyltransferase subunit 2: cysD (MJO57_08435).
2) Adenylyl sulfate => 3'-Phosphoadenylyl sulfate. ATP + Adenylyl sulfate <=> ADP + 3'-Phosphoadenylyl sulfate (R00509, EC 2.7.1.25). Catalysed by bifunctional enzyme CysN/CysC: cysN.
3) 3'-Phosphoadenylyl sulfate => Sulfite. Thioredoxin + 3'-Phosphoadenylyl sulfate <=> Thioredoxin disulfide + Sulfite + Adenosine 3',5'-bisphosphate (R02021, EC 1.8.4.8). Catalysed by phosphoadenosine phosphosulfate reductase: MJO57_19115.
4) Sulfite <=> Hydrogen sulfide. Hydrogen sulfide + 3 NADP+ + 3 H2O <=> Sulfite + 3 NADPH + 3 H+ (R00858, EC 1.8.1.2). Catalysed by sulfite reductase (NADPH) hemoprotein beta-component: MJO57_15715.

[Further reactions]
* 3-(Methylthio)propanoyl-CoA => 3-(Methylthio)acryloyl-CoA. 3-(Methylthio)propanoyl-CoA + Acceptor <=> 3-(Methylthio)acryloyl-CoA + Reduced acceptor (R11130, EC 1.3.99.41). Catalysed by 3-(methylsulfanyl)propanoyl-CoA dehydrogenase: MJO57_02300, MJO57_02335.
* 3'-Phosphoadenylyl sulfate => Adenylyl sulfate. 3'-Phosphoadenylyl sulfate + H2O <=> Adenylyl sulfate + Orthophosphate (R00508, EC 3.1.3.7). Catalysed by 3'(2'), 5'-bisphosphate nucleotidase: cysQ (MJO57_27515).
* O-Succinyl-L-homoserine + Hydrogen sulfide => Succinate + L-Homocysteine. O-Succinyl-L-homoserine + Hydrogen sulfide <=> L-Homocysteine + Succinate (R01288, EC 2.5.1.-). Catalysed by O-succinylhomoserine sulfhydrylase: MJO57_15420.
* Dimethyl sulfoxide => Dimethyl sulfide. Dimethyl sulfide + Menaquinone + H2O <=> Dimethyl sulfoxide + Menaquinol (R09501, EC 1.8.5.3). Catalysed by anaerobic dimethyl sulfoxide reductase subunit A: MJO57_31350, MJO57_31375; anaerobic dimethyl sulfoxide reductase subunit B: dmsB (MJO57_31345), dmsB (MJO57_31370); anaerobic dimethyl sulfoxide reductase subunit C: MJO57_31340.
* Thiosulfate => Sulfite. Thiosulfate + Cyanide ion <=> Sulfite + Thiocyanate (R01931, EC 2.8.1.1). Catalysed by thiosulfate/3-mercaptopyruvate sulfurtransferase: MJO57_00255, MJO57_21465; thiosulfate sulfurtransferase: MJO57_26505.

[Modules complete in this genome]
* Cysteine biosynthesis, serine => cysteine (M00021)
